Amino acid metabolism > biosynthesis > aspartate family > aspartate-derived amino acids > methionine > salvage pathway > trifunctional methylthioribulose-1-phosphate dehydratase/enolase/phosphatase (DEP)
Tripterygium wilfordii, MapMan bin assignment (PLAZA 5.0)

Identifier: 4.1.2.2.6.4.4
Parent bin: Amino acid metabolism > biosynthesis > aspartate family > aspartate-derived amino acids > methionine > salvage pathway

Genes assigned to this bin (2):
- TWI39G0621
- TWI14G0888
